One subsystem of EMBL GEMs Thioclava marina 11 10 0 13, a genome-scale metabolic model of Thioclava marina 11 10 0 13: 46 reactions and 33 genes.
The model file names no subsystems; reactions are grouped by the subsystem or pathway that their identifiers have in BiGG, VMH, KEGG or MetaCyc, so a group may be only a fragment of its pathway.

1. Calcium / sodium antiporter (1:1)
   Calcium [cytosol] + Sodium [periplasm] <=> Sodium [cytosol] + Calcium [periplasm]
   Genes: WP_078525176.1

2. Chloride transport out via proton antiport (2:1) (periplasm)
   H+ [cytosol] + 2 Chloride [periplasm] => 2 Chloride [cytosol] + H+ [periplasm]

3. Cuprous Oxidase (Cu+1), EC 1.16.3
   4 Cu+ + 4 H+ + O2 => 4 Cu2+ + 2 H2O  (periplasm)
   Genes: WP_078574984.1

4. Copper transport in via permease (no H+)
   Cu2+ [periplasm] => Cu2+ [cytosol]
   Genes: WP_078525523.1

5. Copper (Cu+2) ABC transporter (periplasm), EC 3.6.3.4
   ATP [cytosol] + Cu2+ [cytosol] + H2O [cytosol] => ADP [cytosol] + H+ [cytosol] + Phosphate [cytosol] + Cu2+ [periplasm]
   Genes: WP_078573525.1 or WP_078575085.1

6. FMNH2-dependent monooxygenase, EC 1.14.14.5
   Reduced FMN + Isethionic acid + O2 => FMN + Glycolaldehyde + H+ + H2O + Sulfite  (cytosol)

7. FMNH2-dependent monooxygenase (methanesulfonate), EC 1.14.14.5
   Reduced FMN + Methanesulfonate + O2 => Formaldehyde + FMN + H+ + H2O + Sulfite  (cytosol)

8. FMNH2-dependent monooxygenase (butanesulfonate), EC 1.14.14.5
   Butanesulfonate + Reduced FMN + O2 => Butanal + FMN + H+ + H2O + Sulfite  (cytosol)

9. Fe-enterobactin transport via ABC system (periplasm), EC 3.6.3.34
   ATP [cytosol] + H2O [cytosol] + Fe-enterobactin [periplasm] => ADP [cytosol] + Fe-enterobactin [cytosol] + H+ [cytosol] + Phosphate [cytosol]

10. Fe-enterobactin reduction (Fe(III)-unloading)
   2 Fe-enterobactin + Reduced FMN => 2 Enterochelin + 2 Fe2+ + FMN + 2 H+  (cytosol)

11. Iron (Fe+2) transport out via proton antiport (periplasm)
   Fe2+ [cytosol] + H+ [periplasm] => H+ [cytosol] + Fe2+ [periplasm]
   Genes: WP_078525331.1

12. Iron (II) transport in via proton symport (periplasm)
   Fe2+ [periplasm] + H+ [periplasm] => Fe2+ [cytosol] + H+ [cytosol]
   Genes: WP_078530141.1

13. Iron (+2) transport in via permease (no H+)
   Fe2+ [periplasm] => Fe2+ [cytosol]
   Genes: WP_078525523.1

14. Ferroxidase, EC 1.16.3.1
   4 Fe2+ + 4 H+ + O2 => 4 Fe3+ + 2 H2O  (periplasm)
   Genes: WP_078574984.1

15. Iron (III) transport via ABC system (periplasm to cytoplasm), EC 3.6.3.30
   ATP [cytosol] + H2O [cytosol] + Fe3+ [periplasm] => ADP [cytosol] + Fe3+ [cytosol] + H+ [cytosol] + Phosphate [cytosol]
   Genes: WP_078573469.1 and WP_078574232.1 and WP_078575120.1

16. Enterochelin transport (secretion periplasm)
   Enterochelin [periplasm] + H+ [periplasm] => H+ [cytosol] + Enterochelin [extracellular space]
   Genes: WP_078530400.1 or WP_078575102.1

17. Mercury (Hg+2) ABC transporter (periplasm)
   ATP [cytosol] + H2O [cytosol] + Hg2+ [cytosol] => ADP [cytosol] + H+ [cytosol] + Phosphate [cytosol] + Hg2+ [periplasm]
   Genes: WP_078575085.1

18. Mercury (Hg+2) transport out via proton antiport (periplasm)
   Hg2+ [cytosol] + H+ [periplasm] => H+ [cytosol] + Hg2+ [periplasm]
   Genes: WP_078525331.1

19. Magnesium (Mg+2) ABC transporter (ubtake, periplasm), EC 3.6.3.2
   ATP [cytosol] + H2O [cytosol] + Magnesium [periplasm] => ADP [cytosol] + H+ [cytosol] + Magnesium [cytosol] + Phosphate [cytosol]
   Genes: WP_078575128.1

20. Molybdate transport via ABC system (periplasm), EC 3.6.3.29
   ATP [cytosol] + H2O [cytosol] + Molybdate [periplasm] => ADP [cytosol] + H+ [cytosol] + Molybdate [cytosol] + Phosphate [cytosol]
   Genes: (WP_078530313.1 and WP_078575120.1) or (WP_078528280.1 and WP_078573291.1 and WP_093469871.1)

21. Sodium transport out via proton antiport (cytoplasm to periplasm)
   Sodium [cytosol] + H+ [periplasm] => H+ [cytosol] + Sodium [periplasm]
   Genes: WP_078573422.1 or WP_078574916.1

22. Ammonia reversible transport (periplasm)
   Ammonium [periplasm] <=> Ammonium [cytosol]
   Genes: WP_078527084.1 (can also be spontaneous)

23. Nickle (Ni+2) ABC transporter (periplasm), EC 3.6.3.24
   ATP [cytosol] + H2O [cytosol] + Nickel [cytosol] => ADP [cytosol] + H+ [cytosol] + Phosphate [cytosol] + Nickel [periplasm]
   Genes: WP_078575085.1

24. Nickle (Ni+2) transport out via proton antiport (periplasm)
   Nickel [cytosol] + H+ [periplasm] => H+ [cytosol] + Nickel [periplasm]
   Genes: WP_078525331.1 or WP_078574447.1

25. Nitrate transport in via nitrite antiport (periplasm)
   Nitrite [cytosol] + Nitrate [periplasm] => Nitrate [cytosol] + Nitrite [periplasm]
   Genes: WP_078573952.1

26. O2 transport via diffusion (periplasm)
   O2 [periplasm] <=> O2 [cytosol]
   Genes: none (spontaneous)

27. Phosphate transport via ABC system (uptake, periplasm), EC 3.6.3.27
   ATP [cytosol] + H2O [cytosol] + Phosphate [periplasm] => ADP [cytosol] + H+ [cytosol] + 2 Phosphate [cytosol]
   Genes: WP_078575102.1 and WP_078575103.1 and WP_078575105.1 and WP_078575107.1

28. Salmochelin S4 Fe III transport via ABC system periplasm
   ATP [cytosol] + H2O [cytosol] + Salmochelin-S4-Fe-III [periplasm] => ADP [cytosol] + H+ [cytosol] + Phosphate [cytosol] + Salmochelin-S4-Fe-III [cytosol]

29. Salmochelin S4 Fe III reduction Fe III unloading
   Reduced FMN + 2 Salmochelin-S4-Fe-III => 2 Fe2+ + FMN + 2 H+ + 2 Salmochelin-S4  (cytosol)

30. Salmochelin S4 transport secretion periplasm
   H+ [periplasm] + Salmochelin-S4 [periplasm] => H+ [cytosol] + Salmochelin-S4 [extracellular space]

31. Sulfate transport via ABC system (periplasm), EC 3.6.3.25
   ATP [cytosol] + H2O [cytosol] + Sulfate [periplasm] => ADP [cytosol] + H+ [cytosol] + Phosphate [cytosol] + Sulfate [cytosol]
   Genes: (WP_078530313.1 and WP_078575120.1) or (WP_078528280.1 and WP_078573291.1 and WP_093469871.1)

32. Thiosulfate transport via ABC system (periplasm), EC 3.6.3.25
   ATP [cytosol] + H2O [cytosol] + Thiosulfate [periplasm] => ADP [cytosol] + H+ [cytosol] + Phosphate [cytosol] + Thiosulfate [cytosol]
   Genes: WP_078530313.1 and WP_078575120.1

33. Cadmium (Cd+2) ABC transporter (periplasm), EC 3.6.3.46
   ATP [cytosol] + Cadmium [cytosol] + H2O [cytosol] => ADP [cytosol] + H+ [cytosol] + Phosphate [cytosol] + Cadmium [periplasm]
   Genes: WP_078575085.1

34. Cadmium (+2) transport in via permease (no H+)
   Cadmium [periplasm] => Cadmium [cytosol]
   Genes: WP_078525523.1

35. Cadmium (Cd+2) transport out via proton antiport (periplasm)
   Cadmium [cytosol] + H+ [periplasm] => H+ [cytosol] + Cadmium [periplasm]
   Genes: WP_078525331.1 or WP_078574447.1

36. Cobalt (Co+2) ABC transporter (periplasm)
   ATP [cytosol] + Co2+ [cytosol] + H2O [cytosol] => ADP [cytosol] + H+ [cytosol] + Phosphate [cytosol] + Co2+ [periplasm]
   Genes: WP_078575085.1

37. Cobalt transport in via permease (no H+)
   Co2+ [periplasm] => Co2+ [cytosol]
   Genes: WP_078525523.1

38. Cobalt (Co+2) transport out via proton antiport (periplasm)
   Co2+ [cytosol] + H+ [periplasm] => H+ [cytosol] + Co2+ [periplasm]
   Genes: WP_078525331.1 or WP_078574447.1

39. Potassium transport in via proton symport (periplasm)
   H+ [periplasm] + Potassium [periplasm] => H+ [cytosol] + Potassium [cytosol]
   Genes: WP_078528412.1 or WP_093470027.1 or (WP_078528412.1 and WP_078574377.1)

40. Potassium transport out via proton antiport (periplasm)
   Potassium [cytosol] + H+ [periplasm] => H+ [cytosol] + Potassium [periplasm]
   Genes: WP_078525372.1 or WP_078573422.1

41. Manganese (Mn+2) transport out via proton antiport (periplasm)
   Mn2+ [cytosol] + H+ [periplasm] => H+ [cytosol] + Mn2+ [periplasm]
   Genes: WP_078525331.1 or WP_078574447.1

42. Manganese transport in via permease (no H+)
   Mn2+ [periplasm] => Mn2+ [cytosol]
   Genes: WP_078525523.1

43. Zinc (Zn+2) ABC transporter, efflux (periplasm), EC 3.6.3.5
   ATP [cytosol] + H2O [cytosol] + Zinc [cytosol] => ADP [cytosol] + H+ [cytosol] + Phosphate [cytosol] + Zinc [periplasm]
   Genes: WP_078575085.1

44. Zinc transport in via permease (no H+)
   Zinc [periplasm] => Zinc [cytosol]
   Genes: WP_078525523.1

45. Zinc (Zn+2) transport out via proton antiport (periplasm)
   Zinc [cytosol] + H+ [periplasm] => H+ [cytosol] + Zinc [periplasm]
   Genes: WP_078525331.1 or WP_078574447.1

46. Zinc (Zn+2) transport via ABC system (periplasm), EC 3.6.3.5
   ATP [cytosol] + H2O [cytosol] + Zinc [periplasm] => ADP [cytosol] + H+ [cytosol] + Phosphate [cytosol] + Zinc [cytosol]
   Genes: (WP_078528685.1 and WP_078528686.1 and WP_078573375.1) or (WP_078528685.1 and WP_078573246.1 and WP_078573375.1)

Genes: WP_078525176.1, WP_078575085.1, WP_078525331.1, WP_078574447.1, WP_078525523.1, WP_078574984.1, WP_078573525.1, WP_078530141.1, WP_078573469.1, WP_078574232.1, WP_078575120.1, WP_078530400.1, WP_078575102.1, WP_078528412.1, WP_093470027.1, WP_078574377.1, WP_078525372.1, WP_078573422.1, WP_078575128.1, WP_078530313.1, WP_078528280.1, WP_078573291.1, WP_093469871.1, WP_078574916.1, WP_078527084.1, WP_078573952.1, WP_078575103.1, WP_078575105.1, WP_078575107.1, WP_078528685.1, WP_078528686.1, WP_078573375.1, WP_078573246.1

Subsystem: Inorganic Ion Transport and Metabolism